Pathway: Terpenoid backbone biosynthesis - Porphyromonas gingivalis TDC60
KEGG pathway pgt00900
Organism: Porphyromonas gingivalis TDC60 (Prokaryotes > Bacteria > Bacteroidota > Porphyromonas)
Genes are placed on KEGG's reference pathway by orthology. The organism may not use every step.
Class: Metabolism > Metabolism of terpenoids and polyketides

C5 isoprenoid biosynthesis, non-mevalonate pathway (module M00096, partly present)
(1) D-Glyceraldehyde 3-phosphate + Pyruvate <=> 1-Deoxy-D-xylulose 5-phosphate. Pyruvate + D-Glyceraldehyde 3-phosphate <=> 1-Deoxy-D-xylulose 5-phosphate + CO2 (R05636, EC 2.2.1.7). Catalysed by 1-deoxy-D-xylulose-5-phosphate synthase: dxs (PGTDC60_2243).
(2) 1-Deoxy-D-xylulose 5-phosphate => 2-C-Methyl-D-erythritol 4-phosphate. 2-C-Methyl-D-erythritol 4-phosphate + NADP+ <=> 1-Deoxy-D-xylulose 5-phosphate + NADPH + H+ (R05688, EC 1.1.1.267). Catalysed by 1-deoxy-D-xylulose-5-phosphate reductoisomerase: dxr (PGTDC60_2104).
(3) 2-C-Methyl-D-erythritol 4-phosphate => 4-(Cytidine 5'-diphospho)-2-C-methyl-D-erythritol. 2-C-Methyl-D-erythritol 4-phosphate + CTP <=> 4-(Cytidine 5'-diphospho)-2-C-methyl-D-erythritol + Diphosphate (R05633, EC 2.7.7.60). Catalysed by 2-C-methyl-D-erythritol 4-phosphate cytidylyltransferase: ispD (PGTDC60_2029).
(4) 4-(Cytidine 5'-diphospho)-2-C-methyl-D-erythritol => 2-Phospho-4-(cytidine 5'-diphospho)-2-C-methyl-D-erythritol. 4-(Cytidine 5'-diphospho)-2-C-methyl-D-erythritol + ATP <=> 2-Phospho-4-(cytidine 5'-diphospho)-2-C-methyl-D-erythritol + ADP (R05634, EC 2.7.1.148). Catalysed by 4-diphosphocytidyl-2-C-methyl-D-erythritol kinase: ispE (PGTDC60_0858).
(5) 2-Phospho-4-(cytidine 5'-diphospho)-2-C-methyl-D-erythritol => 2-C-Methyl-D-erythritol 2,4-cyclodiphosphate. 2-Phospho-4-(cytidine 5'-diphospho)-2-C-methyl-D-erythritol <=> 2-C-Methyl-D-erythritol 2,4-cyclodiphosphate + CMP (R05637, EC 4.6.1.12). Catalysed by 2-C-methyl-D-erythritol 2,4-cyclodiphosphate synthase: ispF (PGTDC60_0025).
(6) 2-C-Methyl-D-erythritol 2,4-cyclodiphosphate => 1-Hydroxy-2-methyl-2-butenyl 4-diphosphate. 2-C-Methyl-D-erythritol 2,4-cyclodiphosphate + 2 Reduced ferredoxin <=> 1-Hydroxy-2-methyl-2-butenyl 4-diphosphate + H2O + 2 Oxidized ferredoxin (R08689, EC 1.17.7.1). Catalysed by (E)-4-hydroxy-3-methylbut-2-enyl-diphosphate synthase: ispG (PGTDC60_0874). Alternatively: 1-Hydroxy-2-methyl-2-butenyl 4-diphosphate + H2O + Oxidized flavodoxin <=> 2-C-Methyl-D-erythritol 2,4-cyclodiphosphate + Reduced flavodoxin (R10859, EC 1.17.7.3). Catalysed by (E)-4-hydroxy-3-methylbut-2-enyl-diphosphate synthase: ispG.
(7) 1-Hydroxy-2-methyl-2-butenyl 4-diphosphate => Isopentenyl diphosphate. 1-Hydroxy-2-methyl-2-butenyl 4-diphosphate + 2 Reduced ferredoxin + 2 H+ <=> Isopentenyl diphosphate + 2 Oxidized ferredoxin + H2O (R05884, EC 1.17.7.4). Catalysed by 4-hydroxy-3-methylbut-2-en-1-yl diphosphate reductase: ispH (PGTDC60_1730).
(8) Isopentenyl diphosphate <=> Dimethylallyl diphosphate. Reaction R01123. No gene is listed for this step.

C10-C20 isoprenoid biosynthesis, bacteria (module M00364, partly present)
(1) Dimethylallyl diphosphate + Isopentenyl diphosphate => Geranyl diphosphate. Dimethylallyl diphosphate + Isopentenyl diphosphate <=> Diphosphate + Geranyl diphosphate (R01658, EC 2.5.1.1). Catalysed by geranylgeranyl diphosphate synthase, type II: PGTDC60_1899.
(2) Geranyl diphosphate + Isopentenyl diphosphate => trans,trans-Farnesyl diphosphate. Geranyl diphosphate + Isopentenyl diphosphate <=> Diphosphate + trans,trans-Farnesyl diphosphate (R02003, EC 2.5.1.10). Catalysed by geranylgeranyl diphosphate synthase, type II: PGTDC60_1899.
(3) trans,trans-Farnesyl diphosphate + Isopentenyl diphosphate => Geranylgeranyl diphosphate. trans,trans-Farnesyl diphosphate + Isopentenyl diphosphate <=> Diphosphate + Geranylgeranyl diphosphate (R02061, EC 2.5.1.29). Catalysed by geranylgeranyl diphosphate synthase, type II: PGTDC60_1899.

Further reactions
- 1-Hydroxy-2-methyl-2-butenyl 4-diphosphate => Dimethylallyl diphosphate. Dimethylallyl diphosphate + 2 Oxidized ferredoxin + H2O <=> 1-Hydroxy-2-methyl-2-butenyl 4-diphosphate + 2 Reduced ferredoxin + 2 H+ (R08210, EC 1.17.7.4). Catalysed by 4-hydroxy-3-methylbut-2-en-1-yl diphosphate reductase: ispH.
- trans,trans-Farnesyl diphosphate => di-trans,poly-cis-Undecaprenyl diphosphate. trans,trans-Farnesyl diphosphate + 8 Isopentenyl diphosphate <=> di-trans,poly-cis-Undecaprenyl diphosphate + 8 Diphosphate (R06447, EC 2.5.1.31). Catalysed by undecaprenyl diphosphate synthase: uppS (PGTDC60_0461).
- trans,trans-Farnesyl diphosphate => all-trans-Octaprenyl diphosphate. trans,trans-Farnesyl diphosphate + 5 Isopentenyl diphosphate <=> all-trans-Octaprenyl diphosphate + 5 Diphosphate (R09248, EC 2.5.1.90). Catalysed by octaprenyl-diphosphate synthase: PGTDC60_0271.
